Aminoacyl-tRNA biosynthesis in Roseburia sp. CAG:45 & sp. 2789STDY5608886 (metagenomic species pangenome msp_0057)
Subsystem of Gut microbiome atlas model msp_0057, a genome-scale metabolic model of Roseburia sp. CAG:45 & sp. 2789STDY5608886 (metagenomic species pangenome msp_0057). It holds 18 reactions.
The model file names no subsystems; reactions are grouped by the subsystem or pathway that their identifiers have in BiGG, VMH, KEGG or MetaCyc, so a group may be only a fragment of its pathway.

- ATP + H+ + L-Tyrosine + tRNA(Tyr) => PPi + AMP + L-Tyrosyl-tRNA(Tyr) in the cytosol. L-Tyrosine:tRNA(Tyr) ligase (AMP-forming) (EC 6.1.1.1), no gene assigned.
- ATP + L-Alanine + H+ + tRNA(Ala) => PPi + AMP + L-Alanyl-tRNA in the cytosol. L-Alanine:tRNA(Ala) ligase (AMP-forming) (EC 6.1.1.7), no gene assigned.
- ATP + L-Arginine + H+ + tRNA(Arg) => PPi + AMP + L-Arginyl-tRNA in the cytosol. L-Arginine:tRNA(Arg) ligase (AMP-forming) (EC 6.1.1.19), no gene assigned.
- ATP + H+ + L-Asparagine + tRNA(Asn) => PPi + AMP + Asn-tRNA(Asn) in the cytosol. L-Asparagine:tRNA(Asn) ligase (AMP-forming) (EC 6.1.1.22), no gene assigned.
- ATP + H+ + L-Cysteine + tRNA(Cys) => PPi + AMP + L-Cysteinyl-tRNA(Cys) in the cytosol. L-Cysteine:tRNA(Cys) ligase (AMP-forming) (EC 6.1.1.16), no gene assigned.
- ATP + L-Glutamine + H+ + tRNA(Gln) => PPi + AMP + Gln-tRNA(Gln) in the cytosol. L-Glutamine:tRNA(Gln) ligase (AMP-forming) (EC 6.1.1.18), no gene assigned.
- ATP + Glycine + H+ + tRNA(Gly) => PPi + AMP + Glycyl-tRNA(Gly) in the cytosol. Glycine:tRNA(Gly) ligase (AMP-forming) (EC 6.1.1.14), no gene assigned.
- ATP + H+ + L-Histidine + tRNA(His) => PPi + AMP + L-Histidyl-tRNA(His) in the cytosol. L-Histidine:tRNA(His) ligase (AMP-forming) (EC 6.1.1.21), no gene assigned.
- ATP + H+ + L-Isoleucine + tRNA(Ile) => PPi + AMP + L-Isoleucyl-tRNA(Ile) in the cytosol. L-Isoleucine:tRNA(Ile) ligase (AMP-forming) (EC 6.1.1.5), no gene assigned.
- ATP + H+ + L-Leucine + tRNA(Leu) => PPi + AMP + L-Leucyl-tRNA in the cytosol. L-Leucine:tRNA(Leu) ligase (AMP-forming) (EC 6.1.1.4), no gene assigned.
- ATP + L-Methionine + H+ + tRNA(Met) => PPi + AMP + L-Methionyl-tRNA in the cytosol. L-Methionine:tRNAMet ligase (AMP-forming) (EC 6.1.1.10), no gene assigned.
- ATP + L-Phenylalanine + H+ + tRNA(Phe) => PPi + AMP + L-Phenylalanyl-tRNA(Phe) in the cytosol. L-Phenylalanine:tRNA(Ala) ligase (AMP-forming) (EC 6.1.1.20), no gene assigned.
- ATP + H+ + L-Proline + tRNA(Pro) => PPi + AMP + L-Prolyl-tRNA(Pro) in the cytosol. L-Proline:tRNA(Pro) ligase (AMP-forming) (EC 6.1.1.15), no gene assigned.
- ATP + L-Serine + tRNA(Ser) => PPi + AMP + L-Seryl-tRNA(Ser) in the cytosol. L-Serine:tRNA(Ser) ligase (AMP-forming) (EC 6.1.1.11), no gene assigned.
- ATP + L-Threonine + tRNA(Thr) => PPi + AMP + L-Threonyl-tRNA(Thr) in the cytosol. L-Threonine:tRNA(Thr) ligase (AMP-forming) (EC 6.1.1.3), no gene assigned.
- ATP + L-Tryptophan + H+ + tRNA(Trp) => PPi + AMP + L-Tryptophanyl-tRNA(Trp) in the cytosol. L-Tryptophan -tRNA(Trp) ligase (AMP-forming) (EC 6.1.1.2), no gene assigned.
- ATP + H+ + L-Valine + tRNA(Val) => PPi + AMP + L-Valyl-tRNA(Val) in the cytosol. L-Valine:tRNAVal ligase (AMP-forming) (EC 6.1.1.9), no gene assigned.
- ATP + L-Aspartate + H+ + tRNA(Asp) => PPi + AMP + L-Aspartyl-tRNA(Asp) in the cytosol. L-Aspartate:tRNA(Asp) ligase (AMP-forming) (EC 6.1.1.12, 6.1.1.23), no gene assigned.